MapMan bin: RNA biosynthesis > RNA polymerase II-dependent transcription > transcription co-activation > MEDIATOR complex > other components > component MED34
Species: Gossypium hirsutum
Database: MapMan bin assignment (PLAZA 5.0)
Identifier: 15.3.4.4.5.3
Parent bin: RNA biosynthesis > RNA polymerase II-dependent transcription > transcription co-activation > MEDIATOR complex > other components

Genes assigned to this bin (2):
- Gohir.A08G228200
- Gohir.D08G248500
